Urate degradation in Arthrobacter cupressi

Class: Purine metabolism. Proteins placed by automatic annotation (unreviewed entries).

Sub-pathway: (S)-allantoin from urate
Step 1 of 3: factor independent urate hydroxylase (EC 1.7.3.3). Genes: SAMN05216555_102156 (A0A1G8K7I8)
  urate + O2 + H2O = 5-hydroxyisourate + H2O2 [RHEA:21368]
